A KEGG organism pathway
Organism: Treponema sp. OMZ 838 (Prokaryotes > Bacteria > Spirochaetota > Treponema)
The steps and any description are KEGG's general ones. This genome's genes are matched to them by orthology.

Reaction sequence 1 (genes listed for only part of it)
1) L-Methionine => S-Adenosyl-L-methionine. Orthophosphate + Diphosphate + S-Adenosyl-L-methionine <=> ATP + L-Methionine + H2O (R00177, EC 2.5.1.6). Catalysed by S-adenosylmethionine synthetase: JO41_06490.
2) S-Adenosyl-L-methionine => S-Adenosyl-L-homocysteine. S-Adenosyl-L-methionine + DNA cytosine <=> S-Adenosyl-L-homocysteine + 5-Methylcytosine in DNA (R04858, EC 2.1.1.37). Catalysed by DNA (cytosine-5)-methyltransferase 1: JO41_02065.
3) S-Adenosyl-L-homocysteine => L-Homocysteine. Reaction R00192. No gene is listed for this step.
4) L-Serine + L-Homocysteine => L-Cystathionine. Reaction R01290. No gene is listed for this step.

Further reactions
  5'-Methylthioadenosine => 5-Methylthio-D-ribose. 5'-Methylthioadenosine + H2O <=> Adenine + 5-Methylthio-D-ribose (R01401, EC 3.2.2.9). Catalysed by adenosylhomocysteine nucleosidase: JO41_02400.
  5-Methylthio-D-ribose => S-Methyl-5-thio-D-ribose 1-phosphate. ATP + 5-Methylthio-D-ribose <=> ADP + S-Methyl-5-thio-D-ribose 1-phosphate (R04143, EC 2.7.1.100). Catalysed by 5-methylthioribose kinase: JO41_04310.
  S-Methyl-5-thio-D-ribose 1-phosphate <=> S-Methyl-5-thio-D-ribulose 1-phosphate (R04420, EC 5.3.1.23). Catalysed by methylthioribose-1-phosphate isomerase: JO41_06380.
  L-Cystathionine => L-Homocysteine. L-Cystathionine + H2O <=> L-Homocysteine + Ammonia + Pyruvate (R01286, EC 4.4.1.13). Catalysed by cysteine-S-conjugate beta-lyase: JO41_04705.
  S-Adenosyl-L-homocysteine => S-Ribosyl-L-homocysteine. S-Adenosyl-L-homocysteine + H2O <=> S-Ribosyl-L-homocysteine + Adenine (R00194, EC 3.2.2.9). Catalysed by adenosylhomocysteine nucleosidase: JO41_02400.
  L-Cysteine <=> Pyruvate. L-Cysteine + H2O <=> Hydrogen sulfide + Pyruvate + Ammonia (R00782, EC 4.4.1.13). Catalysed by cysteine-S-conjugate beta-lyase: JO41_04705.
  3-Sulfino-L-alanine <=> L-Alanine + Sulfur dioxide (R00863, EC 4.1.1.12). Catalysed by aspartate 4-decarboxylase: JO41_09340.
  Mercaptopyruvate => 3-Mercaptolactate. 3-Mercaptolactate + NAD+ <=> Mercaptopyruvate + NADH + H+ (R03104, EC 1.1.1.27). Catalysed by L-lactate dehydrogenase: JO41_06430.
  L-Cystine => Thiocysteine. L-Cystine + H2O <=> Pyruvate + Ammonia + Thiocysteine (R02408, EC 4.4.1.13). Catalysed by cysteine-S-conjugate beta-lyase: JO41_04705.
  L-Serine => Dehydroalanine. L-Serine <=> Dehydroalanine + H2O (R00590, EC 4.3.1.17). Catalysed by L-serine dehydratase: JO41_11375, JO41_11380.
  L-Methionine S-oxide => L-Methionine. L-Methionine + Thioredoxin disulfide + H2O <=> L-Methionine S-oxide + Thioredoxin (R02025, EC 1.8.4.14). Catalysed by L-methionine (R)-S-oxide reductase: JO41_04765.

This pathway is Cysteine and methionine metabolism - Treponema sp. OMZ 838.
KEGG pathway trm00270
Class: Metabolism > Amino acid metabolism

Cysteine and methionine are sulfur-containing amino acids. Cysteine is synthesized from serine through different pathways in different organism groups. In bacteria and plants, cysteine is converted from serine (via acetylserine) by transfer of hydrogen sulfide. In animals, methionine-derived homocysteine is used as sulfur source and its condensation product with serine (cystathionine) is converted to cysteine. Cysteine is metabolized to pyruvate in multiple routes. Methionine is an essential amino acid, which animals cannot synthesize. In bacteria and plants, methionine is synthesized from aspartate. S-Adenosylmethionine (SAM), synthesized from methionine and ATP, is a methyl group donor in many important transfer reactions including DNA methylation for regulation of gene expression. SAM may also be used to regenerate methionine in the methionine salvage pathway.
